beta-Alanine metabolism - Anguilla rostrata (American eel)
KEGG pathway arot00410
Organism: Anguilla rostrata (American eel) (Eukaryotes > Animals > Fishes > other Teleostei)
Derived from the reference map by orthology, which does not show that the pathway is active here.
Class: Metabolism > Metabolism of other amino acids

## Pyrimidine degradation, uracil => beta-alanine, thymine => 3-aminoisobutanoate (module M00046, complete in this genome)
1. Uracil <=> 5,6-Dihydrouracil. 5,6-Dihydrouracil + NADP+ <=> Uracil + NADPH + H+ (R00978, EC 1.3.1.2). Catalysed by dihydropyrimidine dehydrogenase (NADP+): dpyda.1 (135253206).
2. 5,6-Dihydrouracil <=> 3-Ureidopropionate. 5,6-Dihydrouracil + H2O <=> 3-Ureidopropionate (R02269, EC 3.5.2.2). Catalysed by dihydropyrimidinase: dpys (135256287).
3. 3-Ureidopropionate <=> beta-Alanine. 3-Ureidopropionate + H2O <=> beta-Alanine + CO2 + Ammonia (R00905, EC 3.5.1.6). Catalysed by beta-ureidopropionase: upb1 (135265036).
4. New starting compound: Thymine => (R)-5,6-Dihydrothymine. (R)-5,6-Dihydrothymine + NADP+ <=> Thymine + NADPH + H+ (R01415, EC 1.3.1.2). Catalysed by dihydropyrimidine dehydrogenase (NADP+): dpyda.1.
5. (R)-5,6-Dihydrothymine => (R)-3-Ureidoisobutyrate. (R)-5,6-Dihydrothymine + H2O <=> (R)-3-Ureidoisobutyrate (R03055, EC 3.5.2.2). Catalysed by dihydropyrimidinase: dpys.
6. (R)-3-Ureidoisobutyrate => (R)-3-Amino-2-methylpropanoate. (R)-3-Ureidoisobutyrate + H2O <=> (R)-3-Amino-2-methylpropanoate + CO2 + Ammonia (R04666, EC 3.5.1.6). Catalysed by beta-ureidopropionase: upb1.

## Malonate semialdehyde pathway, propanoyl-CoA => acetyl-CoA (module M00013, partly present)
1. Propanoyl-CoA <=> Propenoyl-CoA. Electron-transferring flavoprotein + Propanoyl-CoA <=> Reduced electron-transferring flavoprotein + Propenoyl-CoA (R04432, EC 1.3.8.1). Catalysed by butyryl-CoA dehydrogenase: acads (135239144). Alternatively: Propanoyl-CoA + Oxygen <=> Propenoyl-CoA + Hydrogen peroxide (R12356, EC 1.3.3.6). Catalysed by acyl-CoA oxidase: acox1 (135249052), acox3 (135259959).
2. Propenoyl-CoA <=> 3-Hydroxypropionyl-CoA. 3-Hydroxypropionyl-CoA <=> Propenoyl-CoA + H2O (R03045, EC 4.2.1.17). Catalysed by enoyl-CoA hydratase: echs1 (135244410); enoyl-CoA hydratase / 3-hydroxyacyl-CoA dehydrogenase / 3,2-trans-enoyl-CoA isomerase: ehhadh (135250804); enoyl-CoA hydratase / long-chain 3-hydroxyacyl-CoA dehydrogenase: hadhaa (135257778).
3. 3-Hydroxypropionyl-CoA <=> 3-Hydroxypropanoate. 3-Hydroxypropanoate + CoA <=> 3-Hydroxypropionyl-CoA + H2O (R03158, EC 3.1.2.4). Catalysed by 3-hydroxyisobutyryl-CoA hydrolase: hibch (135241274).
4. 3-Hydroxypropanoate <=> 3-Oxopropanoate. Reaction R01608. No gene is listed for this step.
5. 3-Oxopropanoate => Acetyl-CoA. 3-Oxopropanoate + CoA + NAD+ <=> Acetyl-CoA + CO2 + NADH + H+ (R00705, EC 1.2.1.18, 1.2.1.27). Catalysed by malonate-semialdehyde dehydrogenase (acetylating) / methylmalonate-semialdehyde dehydrogenase: aldh6a1 (135251315). Alternatively: 3-Oxopropanoate + CoA + NADP+ <=> Acetyl-CoA + CO2 + NADPH + H+ (R00706, EC 1.2.1.18). Catalysed by malonate-semialdehyde dehydrogenase (acetylating) / methylmalonate-semialdehyde dehydrogenase: aldh6a1.

## Further reactions
  beta-Alanine <=> 3-Oxopropanoate. beta-Alanine + 2-Oxoglutarate <=> 3-Oxopropanoate + L-Glutamate (R00908, EC 2.6.1.19). Catalysed by 4-aminobutyrate aminotransferase / (S)-3-amino-2-methylpropionate transaminase: abat (135243716).
  beta-Alanine <=> beta-Alanyl-L-lysine. ATP + L-Lysine + beta-Alanine <=> ADP + Orthophosphate + beta-Alanyl-L-lysine (R00910, EC 6.3.2.11). Catalysed by carnosine synthase: 135259518.
  beta-Alanine => beta-Alanyl-L-arginine. ATP + L-Arginine + beta-Alanine <=> ADP + Orthophosphate + beta-Alanyl-L-arginine (R00912, EC 6.3.2.11). Catalysed by carnosine synthase: 135259518.
  beta-Alanine => Carnosine. ATP + L-Histidine + beta-Alanine <=> ADP + Orthophosphate + Carnosine (R01164, EC 6.3.2.11). Catalysed by carnosine synthase: 135259518.
  Carnosine => beta-Alanine + L-Histidine. Carnosine + H2O <=> beta-Alanine + L-Histidine (R01166, EC 3.4.13.18, 3.4.13.20). Catalysed by beta-Ala-His dipeptidase: cndp2 (135258317); cytosolic nonspecific dipeptidase: 135262055.
  beta-Alanine => beta-Alanyl-N(pi)-methyl-L-histidine. ATP + N(pi)-Methyl-L-histidine + beta-Alanine <=> ADP + Orthophosphate + beta-Alanyl-N(pi)-methyl-L-histidine (R03286, EC 6.3.2.11). Catalysed by carnosine synthase: 135259518.
  beta-Alanyl-N(pi)-methyl-L-histidine => beta-Alanine. beta-Alanyl-N(pi)-methyl-L-histidine + H2O <=> beta-Alanine + N(pi)-Methyl-L-histidine (R03288, EC 3.4.13.20). Catalysed by beta-Ala-His dipeptidase: cndp2.
  L-Aspartate => beta-Alanine. L-Aspartate <=> beta-Alanine + CO2 (R00489, EC 4.1.1.15). Catalysed by glutamate decarboxylase: gad1a (135250629), gad2 (135253346), gad3 (135260866), 135260881.
  Malonyl-CoA => Acetyl-CoA. Malonyl-CoA <=> Acetyl-CoA + CO2 (R00233, EC 4.1.1.9). Catalysed by malonyl-CoA decarboxylase: mlycd (135254900).
  3-Aminopropanal => beta-Alanine. 3-Aminopropanal + NAD+ + H2O <=> beta-Alanine + NADH + H+ (R00904, EC 1.2.1.3, 1.2.1.5). Catalysed by aldehyde dehydrogenase (NAD+): 135235790, aldh16a1 (135243118), 135264143, aldh3a2b (135264144), 135264633; aldehyde dehydrogenase (NAD(P)+): aldh3b1 (135243746), aldh3b4 (135264728); aldehyde dehydrogenase family 9 member A1: aldh9a1a.1 (135253868); aldehyde dehydrogenase family 7 member A1: aldh7a1 (135238952).
  4-Aminobutyraldehyde => 4-Aminobutanoate. 4-Aminobutyraldehyde + NAD+ + H2O <=> 4-Aminobutanoate + NADH + H+ (R02549, EC 1.2.1.3). Catalysed by aldehyde dehydrogenase (NAD+): 135235790, aldh16a1, 135264143, aldh3a2b, 135264633; aldehyde dehydrogenase family 9 member A1: aldh9a1a.1; aldehyde dehydrogenase family 7 member A1: aldh7a1.
  1,3-Diaminopropane => 3-Aminopropanal. 1,3-Diaminopropane + Oxygen + H2O <=> 3-Aminopropanal + Ammonia + Hydrogen peroxide (R03139, EC 1.4.3.21). Catalysed by primary-amine oxidase: aoc2 (135243254).

## Modules complete in this genome
  Pyrimidine degradation, uracil => beta-alanine, thymine => 3-aminoisobutanoate (M00046)
